# mRNA surveillance pathway - Aciduliprofundum sp. MAR08-339
KEGG pathway acf03015
Organism: Aciduliprofundum sp. MAR08-339 (Prokaryotes > Archaea > Thermoplasmatota > Aciduliprofundum)
Projected from a reference pathway through KEGG orthologs, so not all of it need apply to this organism.
Class: Genetic Information Processing > Translation

The mRNA surveillance pathway is a quality control mechanism that detects and degrades abnormal mRNAs. These pathways include nonsense-mediated mRNA decay (NMD), nonstop mRNA decay (NSD), and no-go decay (NGD). NMD is a mechanism that eliminates mRNAs containing premature translation-termination codons (PTCs). In vertebrates, PTCs trigger efficient NMD when located upstream of an exon junction complex (EJC). Upf3, together with Upf1 and Upf2, may signal the presence of the PTC to the 5'end of the transcript, resulting in decapping and rapid exonucleolytic digestion of the mRNA. In the NSD pathway, which targets mRNAs lacking termination codons, the ribosome is believed to translate through the 3' untranslated region and stall at the end of the poly(A) tail. NSD involves an eRF3-like protein, Ski7p, which is hypothesized to bind the empty A site of the ribosome and recruit the exosome to degrade the mRNA from the 3' end. NGD targets mRNAs with stalls in translation elongation for endonucleolytic cleavage in a process involving the Dom34 and Hbs1 proteins.

## Genes
* AciM339_1206: peptide chain release factor eRF/aRF, subunit 1 [K03265]
* AciM339_0708: putative translation factor pelota [K06965]
